Organism: Bathymodiolus thermophilus thioautotrophic gill symbiont EPR9N, genome GCF_003711265.1 (Gammaproteobacteria); 10 of 11 orthologous groups of one pathway present.

- PrsA, Phosphoribosylpyrophosphate synthetase (COG0462; EC 2.7.6.1): MS2017_RS09840 (WP_122952058.1, 320 aa)
- HisG, ATP phosphoribosyltransferase (COG0040; EC 2.4.2.17): MS2017_RS04805 (WP_122951443.1, 205 aa)
- HisI2, Phosphoribosyl-ATP pyrophosphohydrolase (COG0140; EC 3.6.1.31): MS2017_RS02175 (WP_071565006.1, 105 aa)
- HisI1, Phosphoribosyl-AMP cyclohydrolase (COG0139; EC 3.5.4.19): MS2017_RS02180 (WP_071565005.1, 126 aa)
- HisA, Phosphoribosylformimino-5-aminoimidazole carboxamide ribonucleotide (ProFAR) isomerase (COG0106; EC 5.3.1.16): MS2017_RS01095 (WP_122950981.1, 243 aa)
- HisF, Imidazole glycerol-phosphate, synthase subunit (COG0107; EC 4.3.2.10): MS2017_RS00420 (WP_071563744.1, 256 aa)
- HisH, Imidazole glycerol-phosphate synthase, glutamine amidotransferase subunit (COG0118; EC 4.3.2.10): MS2017_RS01345 (WP_084032259.1, 205 aa)
- HisB2, Imidazole glycerol-phosphate dehydratase (COG0131; EC 4.2.1.19): MS2017_RS01340 (WP_122952206.1, 192 aa)
- HisB1/GmhB, Histidinol phosphatase, HAD superfamily (COG0241; EC 3.1.3.15): MS2017_RS06445 (WP_122951657.1, 172 aa)
- HisD, Histidinol dehydrogenase (COG0141; EC 1.1.1.23): MS2017_RS04800 (WP_122951442.1, 432 aa)
Not found in this genome: HIS2 (COG1387)

Pathway or system: Histidine biosynthesis.
